Methionine biosynthesis in Paraconexibacter antarcticus 02-257

Genome GCF_024220175.1 (Actinomycetota); 5 of 10 orthologous groups present.

- ThrA, Homoserine dehydrogenase (COG0460; EC 1.1.1.3): NBH00_RS10220 (WP_254573233.1, 423 aa)
  (1) L-homoserine + NAD(+) = L-aspartate 4-semialdehyde + NADH + H(+). (2) L-homoserine + NADP(+) = L-aspartate 4-semialdehyde + NADPH + H(+)
- MetC, Cystathionine gamma-synthase (COG0626; EC 2.5.1.48): NBH00_RS10715 (WP_254573325.1, 351 aa)
  O-succinyl-L-homoserine + L-cysteine = L,L-cystathionine + succinate + H(+)
- MetH1, Methionine synthase I (cobalamin-dependent), methyltransferase domain (COG0646; EC 2.1.1.13): NBH00_RS05855 (WP_254572414.1, 1202 aa)
  (6S)-5-methyl-5,6,7,8-tetrahydrofolate + L-homocysteine = (6S)-5,6,7,8-tetrahydrofolate + L-methionine
- MetH2, Methionine synthase I, cobalamin-binding domain (COG1410; EC 2.1.1.13): NBH00_RS05855 (WP_254572414.1, 1202 aa)
  (6S)-5-methyl-5,6,7,8-tetrahydrofolate + L-homocysteine = (6S)-5,6,7,8-tetrahydrofolate + L-methionine
- MetK, S-adenosylmethionine synthetase (COG0192; EC 2.5.1.6): NBH00_RS17440 (WP_254569869.1, 405 aa)
  L-methionine + ATP + H2O = S-adenosyl-L-methionine + phosphate + diphosphate
Not found in this genome: MetA (COG1897), MET2 (COG2021), MET17 (COG2873), MetE (COG0620), MetK2 (COG1812)
